Glyoxylate cycle in Rubrobacter marinus

Class: Carbohydrate metabolism. Proteins placed by automatic annotation (unreviewed entries).

Sub-pathway: (S)-malate from isocitrate
Step 2 of 2: malate synthase (EC 2.3.3.9). Genes: aceB (GBA65_06225, A0A6G8PVD7)
  glyoxylate + acetyl-CoA + H2O = (S)-malate + CoA + H(+) [RHEA:18181]
